RNA processing > mRNA silencing > miRNA pathway > DCL1-HYL1 miRNA biogenesis complex > component TOUGH
Solanum lycopersicum, MapMan bin assignment (PLAZA 5.0)

Identifier: 16.9.2.1.4
Parent bin: RNA processing > mRNA silencing > miRNA pathway > DCL1-HYL1 miRNA biogenesis complex

Genes assigned to this bin (1):
- LOC101243875 (G patch domain-containing protein TGH)
